D-glycero-D-manno-heptose 7-phosphate biosynthesis in Kangiella profundi

Class: Carbohydrate biosynthesis. Proteins placed by automatic annotation (unreviewed entries).

Sub-pathway: D-glycero-alpha-D-manno-heptose 7-phosphate and D-glycero-beta-D-manno-heptose 7-phosphate from sedoheptulose 7-phosphate
Step 1 of 1: D-sedoheptulose-7-phosphate isomerase (EC 5.3.1.28). Genes: gmhA (CW740_03060, A0A2K9APD3)
  2 D-sedoheptulose 7-phosphate = D-glycero-alpha-D-manno-heptose 7-phosphate + D-glycero-beta-D-manno-heptose 7-phosphate [RHEA:27489]
